Organism: Mus musculus (translated from human by orthology)

Regulation collected from pathway and interaction resources:
Cxcr4 activates [this gene product] [InnateDB, Wang; PMID 17991743]
Itk acts on [this gene product] [HPRD, Lit-BM-17, PhosphoPoint; PMID 11830645]
Jak2 (Tyrosine-protein kinase JAK2) acts on [this gene product] [HPRD, PhosphoPoint; PMID 12668872]
Signalling regulators without a cited paper, each activates [this gene product]: Fen1, Lig1, Mapk1, Mapk3 [Wang]
Transcription factors without a cited paper, each regulates transcription of [this gene product]: E2f4 [ARACNe-GTEx, PAZAR, RegNetwork, TRED, DoRothEA confidence A]; Hif1a [ARACNe-GTEx, TFe, DoRothEA confidence A]
Binding partners, no direction known: App [HINT, InnateDB, IntAct, SPIKE; PMID 16049941, 21832049, 32814053, 17145710]; [this gene product] [BioGRID, HINT, HPRD; PMID 34462738, 12218175, 12656618, 12730686, 15772070, 20364129, 21245533, 28075591, 36534810, 36638173, 38589574, 8075981, 8652511, 9016720, 12167617]; Ppp3ca [HINT, SPIKE; PMID 12218175, 12357034, 16189514]; Ppp3r1 [HINT, SPIKE; PMID 12218175, 12357034, 16189514]; Prr13 [HPRD, SPIKE; PMID 16189514, 17145710]; Prss23 [HPRD, SPIKE; PMID 16169070]; Ptprn [HPRD, Lit-BM-17, SPIKE; PMID 16273344, 17145710]; Rb1 [HPRD, SPIKE; PMID 12210730, 16189514]; S100a8 [HPRD, SPIKE; PMID 16169070]; Supt5h [HPRD, Lit-BM-17, SPIKE; PMID 16169070, 17145710]

Target: Ppia
Identifier: P17742
Protein name: Peptidyl-prolyl cis-trans isomerase A